Organism: Odontophorus gujanensis. Proteins placed by automatic annotation (unreviewed entries).

Member: aminocarboxymuconate-semialdehyde decarboxylase (EC 4.1.1.45). Genes: Acmsd (ODOGUJ_R13958, A0A7K9YPT5)
  (2Z,4Z)-2-amino-3-carboxymuconate 6-semialdehyde + H(+) = 2-aminomuconate 6-semialdehyde + CO2 [RHEA:16557]

Pathway: quinolate metabolism (secondary metabolite metabolism) in Odontophorus gujanensis.
